Pantothenate and CoA biosynthesis in unclassified Bacteroides (metagenomic species pangenome msp_1842)
Subsystem of Gut microbiome atlas model msp_1842, a genome-scale metabolic model of unclassified Bacteroides (metagenomic species pangenome msp_1842). It holds 9 reactions.
The model file names no subsystems; reactions are grouped by the subsystem or pathway that their identifiers have in BiGG, VMH, KEGG or MetaCyc, so a group may be only a fragment of its pathway.

reaction | equation | compartment | EC | gene rule | PMID
2-Acetolactate pyruvate-lyase (carboxylating) | 2 Pyruvate + H+ => CO2 + ALCTT | cytosol | 2.2.1.6, 4.1.3.18 | - | -
2,3-Dihydroxy-3-methylbutanoate:NADP+ oxidoreductase (isomerizing) | NADPH + H+ + ALCTT => NADP + 2,3-Dihydroxy-isovalerate | cytosol | 1.1.1.86 | - | -
5,10-Methylenetetrahydrofolate:3-methyl-2-oxobutanoate | H2O + 3-Methyl-2-oxobutanoate + 5-10-Methylenetetrahydrofolate <=> Tetrahydrofolate + 2-Dehydropantoate | cytosol | 2.1.2.11 | - | -
(R)-Pantoate:NADP+ 2-oxidoreductase | NADPH + H+ + 2-Dehydropantoate => NADP + Pantoate | cytosol | 1.1.1.169 | - | -
ATP:pantothenate 4'-phosphotransferase | ATP + PAN => ADP + 4-phosphopantothenate | cytosol | 2.7.1.33 | - | -
phosphopantothenate-cysteine ligase | CTP + L-Cysteine + 4-phosphopantothenate => PPi + CMP + (R)-4'-Phosphopantothenoyl-L-cysteine | cytosol | 6.3.2.5 | - | -
N-[(R)-4'-Phosphopantothenoyl]-L-cysteine carboxy-lyase | H+ + (R)-4'-Phosphopantothenoyl-L-cysteine => CO2 + Phosphopantetheine | cytosol | 4.1.1.36 | - | -
ATP:pantetheine-4'-phosphate adenylyltransferase | ATP + Phosphopantetheine <=> PPi + Dephospho-CoA | cytosol | 2.7.7.3 | - | -
ATP:dephospho-CoA 3'-phosphotransferase | ATP + Dephospho-CoA => ADP + CoA | cytosol | 2.7.1.24 | - | -